L-arginine biosynthesis in Enterococcus quebecensis

Class: Amino-acid biosynthesis. Proteins placed by automatic annotation (unreviewed entries).

Sub-pathway: N(2)-acetyl-L-ornithine from L-glutamate
Step 1 of 4: amino-acid N-acetyltransferase (EC 2.3.1.1); glutamate N-acetyltransferase (EC 2.3.1.35). Genes: argJ (BCR23_01020, A0A1E5H338)
  L-glutamate + acetyl-CoA = N-acetyl-L-glutamate + CoA + H(+) [RHEA:24292]
  N(2)-acetyl-L-ornithine + L-glutamate = N-acetyl-L-glutamate + L-ornithine [RHEA:15349]
Step 2 of 4: acetylglutamate kinase (EC 2.7.2.8). Genes: argB (BCR23_05170, A0A1E5GUC6)
  N-acetyl-L-glutamate + ATP = N-acetyl-L-glutamyl 5-phosphate + ADP [RHEA:14629]
Step 3 of 4: N-acetyl-gamma-glutamyl-phosphate reductase (EC 1.2.1.38). Genes: argC (BCR23_05175, A0A1E5GUD7)
  N-acetyl-L-glutamate 5-semialdehyde + phosphate + NADP(+) = N-acetyl-L-glutamyl 5-phosphate + NADPH + H(+) [RHEA:21588]
Step 4 of 4: acetylornithine transaminase (EC 2.6.1.11). Genes: argD (BCR23_05165, A0A1E5GVH1)
  N(2)-acetyl-L-ornithine + 2-oxoglutarate = N-acetyl-L-glutamate 5-semialdehyde + L-glutamate [RHEA:18049]

Sub-pathway: carbamoyl phosphate from bicarbonate
Step 1 of 1: carbamoyl-phosphate synthase (glutamine-hydrolyzing) (EC 6.3.5.5). Genes: carA (BCR23_11320, A0A1E5GQW6)
  hydrogencarbonate + L-glutamine + 2 ATP + H2O = carbamoyl phosphate + L-glutamate + 2 ADP + phosphate + 2 H(+) [RHEA:18633]
  L-glutamine + H2O = L-glutamate + NH4(+) [RHEA:15889]
Step 1 of 1: carbamoyl-phosphate synthase (glutamine-hydrolyzing) (EC 6.3.5.5); carbamoyl-phosphate synthase (ammonia) (EC 6.3.4.16). Genes: carB (BCR23_11325, A0A1E5GQK8)
  hydrogencarbonate + L-glutamine + 2 ATP + H2O = carbamoyl phosphate + L-glutamate + 2 ADP + phosphate + 2 H(+) [RHEA:18633]
  hydrogencarbonate + NH4(+) + 2 ATP = carbamoyl phosphate + 2 ADP + phosphate + 2 H(+) [RHEA:18029]

Sub-pathway: L-arginine from L-ornithine and carbamoyl phosphate
Step 2 of 3: argininosuccinate synthase (EC 6.3.4.5). Genes: argG (BCR23_09795, A0A1E5GR19)
  L-citrulline + L-aspartate + ATP = 2-(N(omega)-L-arginino)succinate + AMP + diphosphate + H(+) [RHEA:10932]
Step 3 of 3: argininosuccinate lyase (EC 4.3.2.1). Genes: argH (BCR23_09790, A0A1E5GQX1)
  2-(N(omega)-L-arginino)succinate = fumarate + L-arginine [RHEA:24020]

Not placed at a step:
Other members. Genes: argR (BCR23_10505, A0A1E5GRE7), argR (BCR23_03650, A0A1E5GXR5)
